Organism: Tenebrionibacter intestinalis. Proteins placed by automatic annotation (unreviewed entries).

Sub-pathway: formate from pyruvate
Step 1 of 1: formate C-acetyltransferase (EC 2.3.1.54). Genes: pflB (JJB97_05340, A0A8K0V5V8)
  formate + acetyl-CoA = pyruvate + CoA [RHEA:11844]

Pathway: pyruvate fermentation (fermentation) in Tenebrionibacter intestinalis.
